Peptidyl-diphthamide biosynthesis in Plasmodium chabaudi chabaudi

Class: Protein modification. Proteins placed by automatic annotation (unreviewed entries).

Member: 2-(3-amino-3-carboxypropyl)histidine synthase (EC 2.5.1.108). Genes: PCHAS_1029700 (A0A077YF24)
  L-histidyl-[translation elongation factor 2] + S-adenosyl-L-methionine = 2-[(3S)-amino-3-carboxypropyl]-L-histidyl-[translation elongation factor 2] + S-methyl-5'-thioadenosine + H(+) [RHEA:36783]
Member: diphthine methyl ester synthase (EC 2.1.1.314). Genes: PCHAS_1208000 (A0A077TRL8)
  2-[(3S)-amino-3-carboxypropyl]-L-histidyl-[translation elongation factor 2] + 4 S-adenosyl-L-methionine = diphthine methyl ester-[translation elongation factor 2] + 4 S-adenosyl-L-homocysteine + 3 H(+) [RHEA:42652]
Other members. Genes: PCHAS_1016000 (A0A4V0K1V3)
